Pathway: Arginine and proline metabolism - Halolamina sp. CBA1230
KEGG pathway haln00330
Organism: Halolamina sp. CBA1230 (Prokaryotes > Archaea > Methanobacteriota > Halolamina)
Derived from the reference map by orthology, which does not show that the pathway is active here.
Only part of this genome's gene assignments is listed here.
Class: Metabolism > Amino acid metabolism

[Reactions]
* N4-Acetylaminobutanal => 4-Acetamidobutanoate. N4-Acetylaminobutanal + NAD+ + H2O <=> 4-Acetamidobutanoate + NADH + H+ (R05050, EC 1.2.1.3). Catalysed by aldehyde dehydrogenase (NAD+): B4589_000995, B4589_002370.
* L-Arginine => L-Ornithine. L-Arginine + H2O <=> L-Ornithine + Urea (R00551, EC 3.5.3.1). Catalysed by arginase: rocF (B4589_003685).
* 4-Aminobutyraldehyde => 4-Aminobutanoate. 4-Aminobutyraldehyde + NADP+ + H2O <=> 4-Aminobutanoate + NADPH + H+ (R01986, EC 1.2.1.3). Catalysed by aldehyde dehydrogenase (NAD+): B4589_000995, B4589_002370.
* 4-Aminobutyraldehyde => 4-Aminobutanoate. 4-Aminobutyraldehyde + NAD+ + H2O <=> 4-Aminobutanoate + NADH + H+ (R02549, EC 1.2.1.3). Catalysed by aldehyde dehydrogenase (NAD+): B4589_000995, B4589_002370.
